AGORA2 Dyadobacter beijingensis DSM 21582: Peptide metabolism
Organism: Dyadobacter beijingensis DSM 21582
18 reactions and 6 genes.

- L-alanyl-L-aspartate + H2O <-> L-alanine + L-aspartate in the cytosol. Hydrolysis of L-alanyl-L-aspartate (EC 3.4.11.23), encoded by (g.29596.CDS.1097 or g.29596.CDS.1538) or (g.29596.CDS.3582 or g.29596.CDS.255) or g.29596.CDS.1937 or g.29596.CDS.4947 or g.29596.CDS.4947.
- L-alanyl-L-glutamine + H2O <-> L-alanine + L-glutamine in the cytosol. Hydrolysis of L-alanyl-L-glutamine (EC 3.4.11.23), encoded by (g.29596.CDS.1538 or g.29596.CDS.1097) or (g.29596.CDS.255 or g.29596.CDS.3582) or g.29596.CDS.1937 or g.29596.CDS.4947 or g.29596.CDS.4947.
- L-alanyl-L-glutamate + H2O <-> L-alanine + L-glutamate in the cytosol. Hydrolysis of L-alanyl-L-glutamate (EC 3.4.11.23), encoded by (g.29596.CDS.1538 or g.29596.CDS.1097) or (g.29596.CDS.3582 or g.29596.CDS.255) or g.29596.CDS.1937 or g.29596.CDS.4947 or g.29596.CDS.4947.
- L-alanylglycine + H2O <-> L-alanine + Glycine in the cytosol. Hydrolysis of L-alanylglycine (EC 3.4.11.23), encoded by (g.29596.CDS.1097 or g.29596.CDS.1538) or (g.29596.CDS.255 or g.29596.CDS.3582) or g.29596.CDS.1937 or g.29596.CDS.4947 or g.29596.CDS.4947.
- L-alanyl-L-histidine + H2O <-> L-alanine + L-histidine in the cytosol. Hydrolysis of L-alanyl-L-histidine (EC 3.4.11.23), encoded by (g.29596.CDS.1097 or g.29596.CDS.1538) or (g.29596.CDS.255 or g.29596.CDS.3582) or g.29596.CDS.1937 or g.29596.CDS.4947 or g.29596.CDS.4947.
- L-alanyl-L-leucine + H2O <-> L-alanine + L-leucine in the cytosol. Hydrolysis of L-alanyl-L-leucine (EC 3.4.11.23), encoded by (g.29596.CDS.1097 or g.29596.CDS.1538) or (g.29596.CDS.255 or g.29596.CDS.3582) or g.29596.CDS.1937 or g.29596.CDS.4947 or g.29596.CDS.4947.
- L-alanyl-L-threonine + H2O <-> L-alanine + L-threonine in the cytosol. Hydrolysis of L-alanyl-L-threonine (EC 3.4.11.23), encoded by (g.29596.CDS.1097 or g.29596.CDS.1538) or (g.29596.CDS.3582 or g.29596.CDS.255) or g.29596.CDS.1937 or g.29596.CDS.4947 or g.29596.CDS.4947.
- H2O + L-methionyl-L-alanine <-> L-alanine + L-methionine in the cytosol. Hydrolysis of L-methionyl-L-alanine (EC 3.4.11.23), encoded by (g.29596.CDS.1538 or g.29596.CDS.1097) or (g.29596.CDS.255 or g.29596.CDS.3582) or g.29596.CDS.1937 or g.29596.CDS.4947 or g.29596.CDS.4947.
- Glycyl-L-methionine + H2O <-> Glycine + L-methionine in the cytosol. Hydrolysis of Glycyl-L-methionine (EC 3.4.11.23), encoded by (g.29596.CDS.1538 or g.29596.CDS.1097) or (g.29596.CDS.3582 or g.29596.CDS.255) or g.29596.CDS.1937 or g.29596.CDS.4947 or g.29596.CDS.4947.
- Glycyl-L-asparagine + H2O <-> L-asparagine + Glycine in the cytosol. Hydrolysis of Glycyl-L-asparagine (EC 3.4.11.23), encoded by (g.29596.CDS.1097 or g.29596.CDS.1538) or (g.29596.CDS.255 or g.29596.CDS.3582) or g.29596.CDS.1937 or g.29596.CDS.4947 or g.29596.CDS.4947.
- Glycyl-L-aspartate + H2O <-> L-aspartate + Glycine in the cytosol. Hydrolysis of Glycyl-L-aspartate (EC 3.4.11.23), encoded by (g.29596.CDS.1538 or g.29596.CDS.1097) or (g.29596.CDS.3582 or g.29596.CDS.255) or g.29596.CDS.1937 or g.29596.CDS.4947 or g.29596.CDS.4947.
- Glycyl-L-glutamine + H2O <-> L-glutamine + Glycine in the cytosol. Hydrolysis of Glycyl-L-glutamine (EC 3.4.11.23), encoded by (g.29596.CDS.1538 or g.29596.CDS.1097) or (g.29596.CDS.3582 or g.29596.CDS.255) or g.29596.CDS.1937 or g.29596.CDS.4947 or g.29596.CDS.4947.
- Glycyl-L-glutamate + H2O <-> L-glutamate + Glycine in the cytosol. Hydrolysis of Glycyl-L-glutamate (EC 3.4.11.23), encoded by (g.29596.CDS.1097 or g.29596.CDS.1538) or (g.29596.CDS.3582 or g.29596.CDS.255) or g.29596.CDS.1937 or g.29596.CDS.4947 or g.29596.CDS.4947.
- Glycylleucine + H2O <-> Glycine + L-leucine in the cytosol. Hydrolysis of Glycylleucine (EC 3.4.11.2), encoded by (g.29596.CDS.1538 or g.29596.CDS.1097) or (g.29596.CDS.255 or g.29596.CDS.3582) or g.29596.CDS.1937 or g.29596.CDS.4947 or g.29596.CDS.4947.
- Glycylphenylalanine + H2O <-> Glycine + L-phenylalanine in the cytosol. Hydrolysis of Glycylphenylalanine (EC 3.4.11.2), encoded by (g.29596.CDS.1538 or g.29596.CDS.1097) or (g.29596.CDS.255 or g.29596.CDS.3582) or g.29596.CDS.1937 or g.29596.CDS.4947 or g.29596.CDS.4947.
- Glycylproline + H2O <-> Glycine + L-proline in the cytosol. Hydrolysis of Prolylglycine (EC 3.4.13.18), encoded by (g.29596.CDS.1538 or g.29596.CDS.1097) or (g.29596.CDS.3582 or g.29596.CDS.255) or g.29596.CDS.1937 or g.29596.CDS.4947 or g.29596.CDS.4947.
- Glycyl-L-tyrosine + H2O <-> Glycine + L-tyrosine in the cytosol. Hydrolysis of Glycyl-L-tyrosine (EC 3.4.11.23), encoded by (g.29596.CDS.1097 or g.29596.CDS.1538) or (g.29596.CDS.3582 or g.29596.CDS.255) or g.29596.CDS.1937 or g.29596.CDS.4947 or g.29596.CDS.4947.
- Gly-Cys + H2O -> L-cysteine + Glycine in the cytosol. Gly-Cys aminopeptidase, encoded by (g.29596.CDS.1097 or g.29596.CDS.1538) or (g.29596.CDS.3582 or g.29596.CDS.255) or g.29596.CDS.1937 or g.29596.CDS.4947 or g.29596.CDS.4947.